Methylglyoxal degradation in Bimuria novae-zelandiae CBS 107.79

Class: Secondary metabolite metabolism. Proteins placed by automatic annotation (unreviewed entries).

Sub-pathway: (R)-lactate from methylglyoxal
Step 1 of 2: lactoylglutathione lyase (EC 4.4.1.5). Genes: BU23DRAFT_551300 (A0A6A5VJL0)
  (R)-S-lactoylglutathione = methylglyoxal + glutathione [RHEA:19069]
Step 2 of 2: hydroxyacylglutathione hydrolase (EC 3.1.2.6). Genes: BU23DRAFT_532637 (A0A6A5VKD2)
  an S-(2-hydroxyacyl)glutathione + H2O = a 2-hydroxy carboxylate + glutathione + H(+) [RHEA:21864]
